Alpha-ribazole biosynthesis in Leptotrichia wadei

Class: Nucleoside biosynthesis. Proteins placed by automatic annotation (unreviewed entries).

Sub-pathway: alpha-ribazole from 5,6-dimethylbenzimidazole
Step 1 of 2: nicotinate-nucleotide--dimethylbenzimidazole phosphoribosyltransferase (EC 2.4.2.21). Genes: HMPREF3180_01624 (A0A134A6A1)
  5,6-dimethylbenzimidazole + nicotinate beta-D-ribonucleotide = alpha-ribazole 5'-phosphate + nicotinate + H(+) [RHEA:11196]
